Chromatin organisation > nucleosome remodeling > other chromatin remodeling activities > Rad5/16-like group > chromatin remodeling factor (Ris1)
Glycine max, MapMan bin assignment (PLAZA 5.0)

Identifier: 12.4.8.3.3
Parent bin: Chromatin organisation > nucleosome remodeling > other chromatin remodeling activities > Rad5/16-like group

Genes assigned to this bin (6):
LOC100811598, LOC100805307, LOC100527790, LOC100795142, LOC100792901, LOC100802436
